Pathway: ABC transporters - Morus notabilis
KEGG pathway mnt02010
Organism: Morus notabilis (Eukaryotes > Plants > Eudicots > Mulberry family)
Genes are placed on KEGG's reference pathway by orthology. The organism may not use every step.
Only part of this genome's gene assignments is listed here.
Class: Environmental Information Processing > Membrane transport

Genes
  21394539: ABC transporter A family member 1 [K05643]
  21388818: ABC transporter B family member 28 [K05657]
  21385446: ABC transporter B family member 19 [K05658; EC 7.6.2.2]
  21386275: ABC transporter B family member 1 [K05658; EC 7.6.2.2]
  21388521: ABC transporter B family member 12 [K05658; EC 7.6.2.2]
  21393795: ABC transporter B family member 15 [K05658; EC 7.6.2.2]
  21394156: putative ABC transporter B family member 8 [K05658; EC 7.6.2.2]
  21395141: putative multidrug resistance protein [K05658; EC 7.6.2.2]
  21397042: ABC transporter B family member 11 [K05658; EC 7.6.2.2]
  21397122: LOW QUALITY PROTEIN: ABC transporter B family member 15 [K05658; EC 7.6.2.2]
  21398718: ABC transporter B family member 9 isoform X1 [K05658; EC 7.6.2.2]
  21399075: LOW QUALITY PROTEIN: ABC transporter B family member 13 [K05658; EC 7.6.2.2]
  21400760: ABC transporter B family member 2 [K05658; EC 7.6.2.2]
  21408106: ABC transporter B family member 20 [K05658; EC 7.6.2.2]
  21408792: ABC transporter B family member 11 [K05658; EC 7.6.2.2]
  21409793: ABC transporter B family member 19 [K05658; EC 7.6.2.2]
  21410257: ABC transporter B family member 15 [K05658; EC 7.6.2.2]
  21405504: ABC transporter B family member 25, mitochondrial [K05662]
  21393244: LOW QUALITY PROTEIN: ABC transporter C family member 2 [K05666]
  21394733: ABC transporter C family member 10 [K05666]
  21395320: LOW QUALITY PROTEIN: ABC transporter C family member 10 [K05666]
  21401037: ABC transporter C family member 13 [K05674]
  21386126: ABC transporter G family member 23 [K05681]
  21387415: ABC transporter G family member 25 [K05681]
  21387608: ABC transporter G family member 11 [K05681]
  21388054: ABC transporter G family member 17 [K05681]
  21388291: ABC transporter G family member 10 [K05681]
  21389183: ABC transporter G family member 20 [K05681]
  21389871: ABC transporter G family member 22 isoform X1 [K05681]
  21392139: ABC transporter G family member 14 [K05681]
  21397360: ABC transporter G family member 8 [K05681]
  21397979: ABC transporter G family member 26 [K05681]
  21398423: ABC transporter G family member 15 [K05681]
  21398424: ABC transporter G family member 15 [K05681]
  21399184: ABC transporter G family member 17 [K05681]
  21400191: ABC transporter G family member 11 [K05681]
  21400192: ABC transporter G family member 11 isoform X2 [K05681]
  21400262: ABC transporter G family member 6 [K05681]
  21401642: ABC transporter G family member 10 [K05681]
  21402702: LOW QUALITY PROTEIN: ABC transporter G family member 11 [K05681]
  21403574: ABC transporter G family member 5 [K05681]
  21408509: ABC transporter G family member 21 [K05681]
  21408565: ABC transporter G family member 7 [K05681]
  21386728: pleiotropic drug resistance protein 1 [K08711]
  21388152: ABC transporter G family member 39 isoform X1 [K08711]
  21392339: pleiotropic drug resistance protein 2 [K08711]
  21396950: pleiotropic drug resistance protein 2 isoform X1 [K08711]
  21396952: pleiotropic drug resistance protein 2 [K08711]
  21402417: pleiotropic drug resistance protein 1 isoform X1 [K08711]
  21402419: pleiotropic drug resistance protein 1 [K08711]
  21404846: ABC transporter G family member 31 isoform X1 [K08711]
  21407851: pleiotropic drug resistance protein 3 [K08711]
  21407855: pleiotropic drug resistance protein 3 [K08711]
  21408293: ABC transporter G family member 32 [K08711]
  21408935: ABC transporter G family member 29 [K08711]
  21396288: ABC transporter D family member 1 isoform X1 [K25819; EC 7.6.2.4]
